Organism: Blastococcus mobilis. Proteins placed by automatic annotation (unreviewed entries).

Sub-pathway: sirohydrochlorin from precorrin-2
Step 1 of 1: precorrin-2 dehydrogenase (EC 1.3.1.76). Genes: SAMN06272737_10565 (A0A238VVR9), SAMN06272737_11946 (A0A238YCL3)
  precorrin-2 + NAD(+) = sirohydrochlorin + NADH + 2 H(+) [RHEA:15613]

Pathway: siroheme biosynthesis (porphyrin-containing compound metabolism) in Blastococcus mobilis.
